A KEGG organism pathway
Organism: Streptomyces aurantiacus (Prokaryotes > Bacteria > Actinomycetota > Streptomyces)
Genes are placed on KEGG's reference pathway by orthology. The organism may not use every step.

## Reaction sequence 1 (genes listed for only part of it)
Step 1: trans-Cinnamate => cis-3-(3-Carboxyethenyl)-3,5-cyclohexadiene-1,2-diol. trans-Cinnamate + Oxygen + NADH + H+ <=> cis-3-(3-Carboxyethenyl)-3,5-cyclohexadiene-1,2-diol + NAD+ (R06783, EC 1.14.12.19). Catalysed by 3-phenylpropionate/trans-cinnamate dioxygenase ferredoxin reductase component: GCM10017557_56730, GCM10017557_60900; 3-phenylpropionate/trans-cinnamate dioxygenase ferredoxin component: GCM10017557_63230, hcaC (GCM10017557_69240).
Step 2: cis-3-(3-Carboxyethenyl)-3,5-cyclohexadiene-1,2-diol => trans-2,3-Dihydroxycinnamate. cis-3-(3-Carboxyethenyl)-3,5-cyclohexadiene-1,2-diol + NAD+ <=> trans-2,3-Dihydroxycinnamate + NADH + H+ (R06785, EC 1.3.1.87). Catalysed by 2,3-dihydroxy-2,3-dihydrophenylpropionate dehydrogenase: hcaB (GCM10017557_80200).
Step 3: From the substrate of step 1: trans-Cinnamate => trans-3-Hydroxycinnamate. Reaction R06781. No gene is listed for this step.
Step 4: trans-3-Hydroxycinnamate => trans-2,3-Dihydroxycinnamate. trans-3-Hydroxycinnamate + Oxygen + NADH + H+ <=> trans-2,3-Dihydroxycinnamate + H2O + NAD+ (R06787, EC 1.14.13.127). Catalysed by 3-(3-hydroxy-phenyl)propionate hydroxylase: GCM10017557_21330.
Step 5: trans-2,3-Dihydroxycinnamate => 2-Hydroxy-6-ketononatrienedioate. trans-2,3-Dihydroxycinnamate + Oxygen <=> 2-Hydroxy-6-ketononatrienedioate (R06788, EC 1.13.11.16). Catalysed by 2,3-dihydroxyphenylpropionate 1,2-dioxygenase: mhpB (GCM10017557_70860).
Step 6: 2-Hydroxy-6-ketononatrienedioate => 2-Hydroxy-2,4-pentadienoate. 2-Hydroxy-6-ketononatrienedioate + H2O <=> 2-Hydroxy-2,4-pentadienoate + Fumarate (R06789, EC 3.7.1.14). Catalysed by 2-hydroxy-6-oxonona-2,4-dienedioate hydrolase: mhpC (GCM10017557_70870).
Step 7: 2-Hydroxy-2,4-pentadienoate => 4-Hydroxy-2-oxopentanoate. 2-Hydroxy-2,4-pentadienoate + H2O <=> 4-Hydroxy-2-oxopentanoate (R02601, EC 4.2.1.80). Catalysed by 2-keto-4-pentenoate hydratase: mhpD (GCM10017557_18230).
Step 8: 4-Hydroxy-2-oxopentanoate => Acetaldehyde. Acetaldehyde + Pyruvate <=> 4-Hydroxy-2-oxopentanoate (R00750, EC 4.1.3.39). Catalysed by 4-hydroxy 2-oxovalerate aldolase: GCM10017557_18250.
Step 9: Acetaldehyde <=> Acetyl-CoA. Acetaldehyde + CoA + NAD+ <=> Acetyl-CoA + NADH + H+ (R00228, EC 1.2.1.10). Catalysed by acetaldehyde dehydrogenase: GCM10017557_18240.

## Reaction sequence 2 (genes listed for only part of it)
Step 1: Phenylacetic acid => Phenylacetyl-CoA. ATP + Phenylacetic acid + CoA <=> AMP + Diphosphate + Phenylacetyl-CoA (R02539, EC 6.2.1.30). Catalysed by phenylacetate-CoA ligase: GCM10017557_76090.
Step 2: Phenylacetyl-CoA => 2-(1,2-Epoxy-1,2-dihydrophenyl)acetyl-CoA. Phenylacetyl-CoA + Oxygen + NADPH + H+ <=> 2-(1,2-Epoxy-1,2-dihydrophenyl)acetyl-CoA + H2O + NADP+ (R09838, EC 1.14.13.149). Catalysed by ring-1,2-phenylacetyl-CoA epoxidase subunit PaaA: paaA (GCM10017557_74200); ring-1,2-phenylacetyl-CoA epoxidase subunit PaaB: paaB (GCM10017557_74210); ring-1,2-phenylacetyl-CoA epoxidase subunit PaaC: GCM10017557_74220; ring-1,2-phenylacetyl-CoA epoxidase subunit PaaD: GCM10017557_74230; ring-1,2-phenylacetyl-CoA epoxidase subunit PaaE: GCM10017557_74240.
Step 3: 2-(1,2-Epoxy-1,2-dihydrophenyl)acetyl-CoA <=> 2-Oxepin-2(3H)-ylideneacetyl-CoA (R09837, EC 5.3.3.18). Catalysed by 2-(1,2-epoxy-1,2-dihydrophenyl)acetyl-CoA isomerase: GCM10017557_27620, GCM10017557_36280.
Step 4: 2-Oxepin-2(3H)-ylideneacetyl-CoA => 3-Oxo-5,6-dehydrosuberyl-CoA semialdehyde. Reaction R09836. No gene is listed for this step.
Step 5: 3-Oxo-5,6-dehydrosuberyl-CoA semialdehyde => 3-Oxo-5,6-dehydrosuberyl-CoA. Reaction R09820. No gene is listed for this step.
Step 6: 3-Oxo-5,6-dehydrosuberyl-CoA => 5-Carboxy-2-pentenoyl-CoA. 3-Oxo-5,6-dehydrosuberyl-CoA + CoA <=> 5-Carboxy-2-pentenoyl-CoA + Acetyl-CoA (R09839, EC 2.3.1.223). Catalysed by 2-(1,2-epoxy-1,2-dihydrophenyl)acetyl-CoA isomerase: GCM10017557_27620, GCM10017557_36280.
Step 7: 5-Carboxy-2-pentenoyl-CoA => (3S)-3-Hydroxyadipyl-CoA. 5-Carboxy-2-pentenoyl-CoA + H2O <=> (3S)-3-Hydroxyadipyl-CoA (R06942, EC 4.2.1.17). Catalysed by enoyl-CoA hydratase: GCM10017557_24560.
Step 8: (3S)-3-Hydroxyadipyl-CoA => 3-Oxoadipyl-CoA. (3S)-3-Hydroxyadipyl-CoA + NAD+ <=> 3-Oxoadipyl-CoA + NADH + H+ (R06941, EC 1.1.1.157). Catalysed by 3-hydroxybutyryl-CoA dehydrogenase: GCM10017557_14260, GCM10017557_25350, GCM10017557_42520, GCM10017557_67310.
Step 9: 3-Oxoadipyl-CoA => Succinyl-CoA. Reaction R00829. No gene is listed for this step.

## Further reactions
* 3-(2,3-Dihydroxyphenyl)propanoate => 2-Hydroxy-6-oxonona-2,4-diene-1,9-dioate. 3-(2,3-Dihydroxyphenyl)propanoate + Oxygen <=> 2-Hydroxy-6-oxonona-2,4-diene-1,9-dioate (R04376, EC 1.13.11.16). Catalysed by 2,3-dihydroxyphenylpropionate 1,2-dioxygenase: mhpB.
* 2-Hydroxy-6-oxonona-2,4-diene-1,9-dioate => Succinate + 2-Hydroxy-2,4-pentadienoate. 2-Hydroxy-2,4-pentadienoate + Succinate <=> 2-Hydroxy-6-oxonona-2,4-diene-1,9-dioate + H2O (R02603, EC 3.7.1.14). Catalysed by 2-hydroxy-6-oxonona-2,4-dienedioate hydrolase: mhpC.
* Phenylpropanoate => cis-3-(Carboxy-ethyl)-3,5-cyclo-hexadiene-1,2-diol. Phenylpropanoate + Oxygen + NADH + H+ <=> cis-3-(Carboxy-ethyl)-3,5-cyclo-hexadiene-1,2-diol + NAD+ (R06782, EC 1.14.12.19). Catalysed by 3-phenylpropionate/trans-cinnamate dioxygenase ferredoxin reductase component: GCM10017557_56730, GCM10017557_60900; 3-phenylpropionate/trans-cinnamate dioxygenase ferredoxin component: GCM10017557_63230, hcaC.
* cis-3-(Carboxy-ethyl)-3,5-cyclo-hexadiene-1,2-diol => 3-(2,3-Dihydroxyphenyl)propanoate. cis-3-(Carboxy-ethyl)-3,5-cyclo-hexadiene-1,2-diol + NAD+ <=> 3-(2,3-Dihydroxyphenyl)propanoate + NADH + H+ (R06784, EC 1.3.1.87). Catalysed by 2,3-dihydroxy-2,3-dihydrophenylpropionate dehydrogenase: hcaB.
* Phenylpyruvate <=> L-Phenylalanine. L-Phenylalanine + 2-Oxoglutarate <=> Phenylpyruvate + L-Glutamate (R00694, EC 2.6.1.1, 2.6.1.9). Catalysed by aspartate aminotransferase: GCM10017557_49010; histidinol-phosphate aminotransferase: pat (GCM10017557_41330), hisC (GCM10017557_61450), GCM10017557_64030.
* Phenylpyruvate => 2-Hydroxyphenylacetate. Phenylpyruvate + Oxygen <=> 2-Hydroxyphenylacetate + CO2 (R01372, EC 1.13.11.27). Catalysed by 4-hydroxyphenylpyruvate dioxygenase: hpd (GCM10017557_51520).
* Phenylacetaldehyde <=> Phenylacetic acid. Phenylacetaldehyde + NAD+ + H2O <=> Phenylacetic acid + NADH + H+ (R02536, EC 1.2.1.39). Catalysed by phenylacetaldehyde dehydrogenase: dhaS (GCM10017557_02450).
* 2-Phenylacetamide => Phenylacetic acid. 2-Phenylacetamide + H2O <=> Phenylacetic acid + Ammonia (R02540, EC 3.5.1.4). Catalysed by amidase: GCM10017557_34600, GCM10017557_58720.
* L-Phenylalanine => 2-Phenylacetamide. L-Phenylalanine + Oxygen <=> 2-Phenylacetamide + CO2 (R00698, EC 1.11.1.21). Catalysed by catalase-peroxidase: katG3 (GCM10017557_13080), katG (GCM10017557_19070).
* Phenethylamine <=> Phenylacetaldehyde. Phenethylamine + Oxygen + H2O <=> Phenylacetaldehyde + Ammonia + Hydrogen peroxide (R02613, EC 1.4.3.21, 1.4.3.4). Catalysed by monoamine oxidase: GCM10017557_05330; primary-amine oxidase: GCM10017557_02420, GCM10017557_17450.
* L-Phenylalanine => L-Tyrosine. Tetrahydrobiopterin + L-Phenylalanine + Oxygen <=> Dihydrobiopterin + L-Tyrosine + H2O (R01795, EC 1.14.16.1). Catalysed by phenylalanine-4-hydroxylase: phhA (GCM10017557_00900).

## Compounds on the reference map, across all species
Pyruvate; Acetyl-CoA; Succinate; L-Phenylalanine; L-Tyrosine; Acetaldehyde; Succinyl-CoA; Fumarate; Phenylpyruvate; trans-Cinnamate; Benzoyl-CoA; Phenylacetyl-CoA; 2-Hydroxy-2,4-pentadienoate; Phenylacetaldehyde; 4-Hydroxyphenylacetate; 3-(2-Hydroxyphenyl)propanoate; trans-2-Hydroxycinnamate; alpha-Oxo-benzeneacetic acid; 3-Oxoadipyl-CoA; D-Phenylalanine; 2-Phenylacetamide; 2-Hydroxy-3-phenylpropenoate; N-Acetyl-L-phenylalanine; 4-Hydroxy-2-oxopentanoate; 3-(2,3-Dihydroxyphenyl)propanoate; Phenylacetylglutamine; 2-Hydroxy-6-oxonona-2,4-diene-1,9-dioate; Phenethylamine; 3-Hydroxyphenylacetate; Phenylacetylglycine; Phenyllactate; Phenylpropanoate; 2-Hydroxyphenylacetate; Phenylethyl alcohol; 2,6-Dihydroxyphenylacetate; Phenylacetic acid; 3-(3-Hydroxyphenyl)propanoic acid; cis-3-(Carboxy-ethyl)-3,5-cyclo-hexadiene-1,2-diol; trans-3-Hydroxycinnamate; cis-3-(3-Carboxyethenyl)-3,5-cyclohexadiene-1,2-diol; trans-2,3-Dihydroxycinnamate; 2-Hydroxy-6-ketononatrienedioate; 5-Carboxy-2-pentenoyl-CoA; (3S)-3-Hydroxyadipyl-CoA; Phenylglyoxylyl-CoA; 3-Oxo-5,6-dehydrosuberyl-CoA; 3-Oxo-5,6-dehydrosuberyl-CoA semialdehyde; 2-Oxepin-2(3H)-ylideneacetyl-CoA; 2-(1,2-Epoxy-1,2-dihydrophenyl)acetyl-CoA

Name of this pathway: Phenylalanine metabolism - Streptomyces aurantiacus
KEGG pathway sgm00360
Class: Metabolism > Amino acid metabolism

## Modules complete in this genome
* Trans-cinnamate degradation, trans-cinnamate => acetyl-CoA (M00545)

## Related pathways
* Glycolysis / Gluconeogenesis; Citrate cycle (TCA cycle); Tyrosine metabolism; Benzoate degradation; Phenylalanine, tyrosine and tryptophan biosynthesis; Styrene degradation
